MapMan bin: Solute transport > primary active transport > P-type ATPase superfamily > P4 family
Species: Punica granatum
Database: MapMan bin assignment (PLAZA 5.0)
Identifier: 24.1.2.4
Parent bin: Solute transport > primary active transport > P-type ATPase superfamily
Child terms with annotated genes: Solute transport > primary active transport > P-type ATPase superfamily > P4 family > phospholipid flippase complex (12)

Solute transport > primary active transport > P-type ATPase superfamily > P4 family > phospholipid flippase complex (12):
PGR102G2663, PGR031G3297, PGR102G1101, PGR119G1318, PGR083G0849, PGR083G1201, PGR142G0330, PGR042G1465, PGR031G2184, PGR119G1470, PGR142G2313, PGR142G3105
